Target: Ryr1
Organism: Mus musculus (translated from human by orthology)
Identifier: E9PZQ0
Protein name: Ryanodine receptor 1

Regulation collected from pathway and interaction resources:
1. Phosphorylation at Ser2844 by Prkaca [HPRD, KEA, PhosphoSite, SIGNOR; PMID 14532276, 8380342]; Camk2g [HPRD, KEA, PhosphoSite, SIGNOR; PMID 14532276, 8380342]; Prkg1 [HPRD, KEA, PhosphoSite, SIGNOR; PMID 14532276, 8380342]